Metabolism of xenobiotics by cytochrome P450 - Herpailurus yagouaroundi (jaguarundi)
KEGG pathway pyu00980
Organism: Herpailurus yagouaroundi (jaguarundi) (Eukaryotes > Animals > Mammals > Carnivora)
The steps and any description are KEGG's general ones. This genome's genes are matched to them by orthology.
Class: Metabolism > Xenobiotics biodegradation and metabolism

Reactions
- Naphthalene => (1S,2R)-Naphthalene 1,2-oxide + (1R,2S)-Naphthalene 1,2-oxide. Naphthalene + NADPH + Oxygen + H+ <=> (1R,2S)-Naphthalene 1,2-oxide + NADP+ + H2O (R07000, EC 1.14.14.1, 1.14.14.-). Catalysed by cytochrome P450 family 1 subfamily A1: 121041992; cytochrome P450 family 1 subfamily A2: 121041994; cytochrome P450 family 2 subfamily E1: CYP2E1 (121037436); cytochrome P450 family 2 subfamily F: CYP2F1 (121011416); cytochrome P450 family 2 subfamily S1: CYP2S1 (121018477).
- (1R,2S)-Naphthalene 1,2-oxide => (1R)-Hydroxy-(2R)-glutathionyl-1,2-dihydronaphthalene. (1R,2S)-Naphthalene 1,2-oxide + Glutathione <=> (1R)-Hydroxy-(2R)-glutathionyl-1,2-dihydronaphthalene (R07002, EC 2.5.1.18). Catalysed by glutathione S-transferase: GSTT2B (121010113), 121010163, 121010164, 121010165, GSTM4 (121017928), MGST3 (121020936), GSTM3 (121027638), MGST2 (121029481), 121029583, GSTA4 (121029585), 121029586, 121029587, GSTO1 (121037198), GSTO2 (121037199), MGST1 (121038866); prostaglandin-H2 D-isomerase / glutathione transferase: HPGDS (121032347); glutathione S-transferase kappa 1: GSTK1 (121028182); glutathione S-transferase P: 121023699, GSTP1 (121023737).
- (1R,2S)-Naphthalene 1,2-oxide => 1,2-Dihydronaphthalene-1,2-diol. (1R,2S)-Naphthalene 1,2-oxide + H2O <=> 1,2-Dihydronaphthalene-1,2-diol (R07013, EC 3.3.2.9). Catalysed by microsomal epoxide hydrolase: EPHX1 (121015164).
- 1,2-Dihydronaphthalene-1,2-diol => Naphthalene-1,2-diol. 1,2-Dihydronaphthalene-1,2-diol + NADP+ <=> Naphthalene-1,2-diol + NADPH + H+ (R07015, EC 1.3.1.20). Catalysed by dihydrodiol dehydrogenase / D-xylose 1-dehydrogenase (NADP): DHDH (121018750).
- (1S,2R)-Naphthalene 1,2-oxide => (1R)-Glutathionyl-(2R)-hydroxy-1,2-dihydronaphthalene. (1S,2R)-Naphthalene 1,2-oxide + Glutathione <=> (1R)-Glutathionyl-(2R)-hydroxy-1,2-dihydronaphthalene (R07003, EC 2.5.1.18). Catalysed by glutathione S-transferase: GSTT2B, 121010163, 121010164, 121010165, GSTM4, MGST3, GSTM3, MGST2, 121029583, GSTA4, 121029586, 121029587, GSTO1, GSTO2, MGST1; prostaglandin-H2 D-isomerase / glutathione transferase: HPGDS; glutathione S-transferase kappa 1: GSTK1; glutathione S-transferase P: 121023699, GSTP1.
- (1S,2R)-Naphthalene 1,2-oxide => (1S)-Hydroxy-(2S)-glutathionyl-1,2-dihydronaphthalene. (1S,2R)-Naphthalene 1,2-oxide + Glutathione <=> (1S)-Hydroxy-(2S)-glutathionyl-1,2-dihydronaphthalene (R07004, EC 2.5.1.18). Catalysed by glutathione S-transferase: GSTT2B, 121010163, 121010164, 121010165, GSTM4, MGST3, GSTM3, MGST2, 121029583, GSTA4, 121029586, 121029587, GSTO1, GSTO2, MGST1; prostaglandin-H2 D-isomerase / glutathione transferase: HPGDS; glutathione S-transferase kappa 1: GSTK1; glutathione S-transferase P: 121023699, GSTP1.
- (1S,2R)-Naphthalene 1,2-oxide => 1,2-Dihydronaphthalene-1,2-diol. (1S,2R)-Naphthalene 1,2-oxide + H2O <=> 1,2-Dihydronaphthalene-1,2-diol (R07014, EC 3.3.2.9). Catalysed by microsomal epoxide hydrolase: EPHX1.
- Naphthalene => (1S,2R)-Naphthalene 1,2-oxide + (1R,2S)-Naphthalene 1,2-oxide. Naphthalene + NADPH + Oxygen + H+ <=> (1S,2R)-Naphthalene 1,2-oxide + NADP+ + H2O (R07001, EC 1.14.14.1, 1.14.14.-). Catalysed by cytochrome P450 family 1 subfamily A1: 121041992; cytochrome P450 family 1 subfamily A2: 121041994; cytochrome P450 family 2 subfamily E1: CYP2E1; cytochrome P450 family 2 subfamily F: CYP2F1; cytochrome P450 family 2 subfamily S1: CYP2S1.
- 1-Nitronaphthalene => 1-Nitronaphthalene-5,6-oxide + 1-Nitronaphthalene-7,8-oxide. 1-Nitronaphthalene + NADPH + Oxygen + H+ <=> 1-Nitronaphthalene-7,8-oxide + NADP+ + H2O (R07021, EC 1.14.14.1, 1.14.14.-). Catalysed by cytochrome P450 family 1 subfamily A1: 121041992; cytochrome P450 family 1 subfamily A2: 121041994; cytochrome P450 family 2 subfamily E1: CYP2E1.
- 1-Nitronaphthalene-7,8-oxide => 1-Nitro-7-hydroxy-8-glutathionyl-7,8-dihydronaphthalene. 1-Nitronaphthalene-7,8-oxide + Glutathione <=> 1-Nitro-7-hydroxy-8-glutathionyl-7,8-dihydronaphthalene (R07023, EC 2.5.1.18). Catalysed by glutathione S-transferase: GSTT2B, 121010163, 121010164, 121010165, GSTM4, MGST3, GSTM3, MGST2, 121029583, GSTA4, 121029586, 121029587, GSTO1, GSTO2, MGST1; prostaglandin-H2 D-isomerase / glutathione transferase: HPGDS; glutathione S-transferase kappa 1: GSTK1; glutathione S-transferase P: 121023699, GSTP1.
- 1-Nitronaphthalene-7,8-oxide => 1-Nitro-7-glutathionyl-8-hydroxy-7,8-dihydronaphthalene. 1-Nitronaphthalene-7,8-oxide + Glutathione <=> 1-Nitro-7-glutathionyl-8-hydroxy-7,8-dihydronaphthalene (R07024, EC 2.5.1.18). Catalysed by glutathione S-transferase: GSTT2B, 121010163, 121010164, 121010165, GSTM4, MGST3, GSTM3, MGST2, 121029583, GSTA4, 121029586, 121029587, GSTO1, GSTO2, MGST1; prostaglandin-H2 D-isomerase / glutathione transferase: HPGDS; glutathione S-transferase kappa 1: GSTK1; glutathione S-transferase P: 121023699, GSTP1.
- 1-Nitronaphthalene-5,6-oxide => 1-Nitro-5-hydroxy-6-glutathionyl-5,6-dihydronaphthalene. 1-Nitronaphthalene-5,6-oxide + Glutathione <=> 1-Nitro-5-hydroxy-6-glutathionyl-5,6-dihydronaphthalene (R07025, EC 2.5.1.18). Catalysed by glutathione S-transferase: GSTT2B, 121010163, 121010164, 121010165, GSTM4, MGST3, GSTM3, MGST2, 121029583, GSTA4, 121029586, 121029587, GSTO1, GSTO2, MGST1; prostaglandin-H2 D-isomerase / glutathione transferase: HPGDS; glutathione S-transferase kappa 1: GSTK1; glutathione S-transferase P: 121023699, GSTP1.
- 1-Nitronaphthalene-5,6-oxide => 1-Nitro-5-glutathionyl-6-hydroxy-5,6-dihydronaphthalene. 1-Nitronaphthalene-5,6-oxide + Glutathione <=> 1-Nitro-5-glutathionyl-6-hydroxy-5,6-dihydronaphthalene (R07026, EC 2.5.1.18). Catalysed by glutathione S-transferase: GSTT2B, 121010163, 121010164, 121010165, GSTM4, MGST3, GSTM3, MGST2, 121029583, GSTA4, 121029586, 121029587, GSTO1, GSTO2, MGST1; prostaglandin-H2 D-isomerase / glutathione transferase: HPGDS; glutathione S-transferase kappa 1: GSTK1; glutathione S-transferase P: 121023699, GSTP1.
- 1-Nitronaphthalene-5,6-oxide => 1-Nitro-5,6-dihydroxy-dihydronaphthalene. 1-Nitronaphthalene-5,6-oxide + H2O <=> 1-Nitro-5,6-dihydroxy-dihydronaphthalene (R07027, EC 3.3.2.9). Catalysed by microsomal epoxide hydrolase: EPHX1.
- 1-Nitronaphthalene => 1-Nitronaphthalene-5,6-oxide + 1-Nitronaphthalene-7,8-oxide. 1-Nitronaphthalene + NADPH + Oxygen + H+ <=> 1-Nitronaphthalene-5,6-oxide + NADP+ + H2O (R07022, EC 1.14.14.1, 1.14.14.-). Catalysed by cytochrome P450 family 1 subfamily A1: 121041992; cytochrome P450 family 1 subfamily A2: 121041994; cytochrome P450 family 2 subfamily E1: CYP2E1.
- Bromobenzene => Bromobenzene-3,4-oxide. Bromobenzene + NADPH + Oxygen + H+ <=> Bromobenzene-3,4-oxide + NADP+ + H2O (R07066, EC 1.14.14.-). Catalysed by cytochrome P450 family 2 subfamily E1: CYP2E1.
- Bromobenzene-3,4-oxide => 3,4-Dihydro-3-hydroxy-4-S-glutathionyl bromobenzene. Bromobenzene-3,4-oxide + Glutathione <=> 3,4-Dihydro-3-hydroxy-4-S-glutathionyl bromobenzene (R07069, EC 2.5.1.18). Catalysed by glutathione S-transferase: GSTT2B, 121010163, 121010164, 121010165, GSTM4, MGST3, GSTM3, MGST2, 121029583, GSTA4, 121029586, 121029587, GSTO1, GSTO2, MGST1; prostaglandin-H2 D-isomerase / glutathione transferase: HPGDS; glutathione S-transferase kappa 1: GSTK1; glutathione S-transferase P: 121023699, GSTP1.
- Bromobenzene-3,4-oxide => Bromobenzene-3,4-dihydrodiol. Bromobenzene-3,4-oxide + H2O <=> Bromobenzene-3,4-dihydrodiol (R07071, EC 3.3.2.9). Catalysed by microsomal epoxide hydrolase: EPHX1.
- 4-Bromophenol => 4-Bromophenol-2,3-epoxide. 4-Bromophenol + NADPH + Oxygen + H+ <=> 4-Bromophenol-2,3-epoxide + NADP+ + H2O (R07075, EC 1.14.14.-). Catalysed by cytochrome P450 family 2 subfamily E1: CYP2E1.
- Bromobenzene => Bromobenzene-2,3-oxide. Bromobenzene + NADPH + Oxygen + H+ <=> Bromobenzene-2,3-oxide + NADP+ + H2O (R07068, EC 1.14.14.-). Catalysed by cytochrome P450 family 2 subfamily E1: CYP2E1.
- Bromobenzene-2,3-oxide => 2,3-Dihydro-2-S-glutathionyl-3-hydroxy bromobenzene. Bromobenzene-2,3-oxide + Glutathione <=> 2,3-Dihydro-2-S-glutathionyl-3-hydroxy bromobenzene (R07070, EC 2.5.1.18). Catalysed by glutathione S-transferase: GSTT2B, 121010163, 121010164, 121010165, GSTM4, MGST3, GSTM3, MGST2, 121029583, GSTA4, 121029586, 121029587, GSTO1, GSTO2, MGST1; prostaglandin-H2 D-isomerase / glutathione transferase: HPGDS; glutathione S-transferase kappa 1: GSTK1; glutathione S-transferase P: 121023699, GSTP1.
- Bromobenzene-2,3-oxide => Bromobenzene-2,3-dihydrodiol. Bromobenzene-2,3-oxide + H2O <=> Bromobenzene-2,3-dihydrodiol (R07072, EC 3.3.2.9). Catalysed by microsomal epoxide hydrolase: EPHX1.
- Benzo[a]pyrene => Benzo[a]pyrene-4,5-oxide + Benzo[a]pyrene-9,10-oxide + Benzo[a]pyrene-7,8-oxide. Benzo[a]pyrene + NADPH + Oxygen + H+ <=> Benzo[a]pyrene-9,10-oxide + NADP+ + H2O (R07079, EC 1.14.14.1). Catalysed by cytochrome P450 family 1 subfamily A1: 121041992; cytochrome P450 family 1 subfamily B1: CYP1B1 (121044356).
- Benzo[a]pyrene-7,8-oxide => Benzo[a]pyrene-7,8-dihydrodiol. Benzo[a]pyrene-7,8-oxide + H2O <=> Benzo[a]pyrene-7,8-dihydrodiol (R07082, EC 3.3.2.9). Catalysed by microsomal epoxide hydrolase: EPHX1.
- Benzo[a]pyrene-7,8-dihydrodiol => 7,8-Dihydro-7-hydroxy-8-S-glutathionyl-benzo[a]pyrene. Benzo[a]pyrene-7,8-dihydrodiol + Glutathione <=> 7,8-Dihydro-7-hydroxy-8-S-glutathionyl-benzo[a]pyrene + H2O (R07084, EC 2.5.1.18). Catalysed by glutathione S-transferase: GSTT2B, 121010163, 121010164, 121010165, GSTM4, MGST3, GSTM3, MGST2, 121029583, GSTA4, 121029586, 121029587, GSTO1, GSTO2, MGST1; prostaglandin-H2 D-isomerase / glutathione transferase: HPGDS; glutathione S-transferase kappa 1: GSTK1; glutathione S-transferase P: 121023699, GSTP1.
- Benzo[a]pyrene-7,8-dihydrodiol => Benzo[a]pyrene-7,8-dihydrodiol-9,10-oxide. Benzo[a]pyrene-7,8-dihydrodiol + NADPH + Oxygen + H+ <=> Benzo[a]pyrene-7,8-dihydrodiol-9,10-oxide + NADP+ + H2O (R07085, EC 1.14.14.1). Catalysed by cytochrome P450 family 1 subfamily A1: 121041992; cytochrome P450 family 1 subfamily B1: CYP1B1.
- 9-Hydroxybenzo[a]pyrene => 9-Hydroxybenzo[a]pyrene-4,5-oxide. 9-Hydroxybenzo[a]pyrene + NADPH + Oxygen + H+ <=> 9-Hydroxybenzo[a]pyrene-4,5-oxide + NADP+ + H2O (R07087, EC 1.14.14.1). Catalysed by cytochrome P450 family 1 subfamily A1: 121041992; cytochrome P450 family 1 subfamily B1: CYP1B1.
- Benzo[a]pyrene-4,5-oxide => 4,5-Dihydro-4-hydroxy-5-S-glutathionyl-benzo[a]pyrene. Benzo[a]pyrene-4,5-oxide + Glutathione <=> 4,5-Dihydro-4-hydroxy-5-S-glutathionyl-benzo[a]pyrene (R07083, EC 2.5.1.18). Catalysed by glutathione S-transferase: GSTT2B, 121010163, 121010164, 121010165, GSTM4, MGST3, GSTM3, MGST2, 121029583, GSTA4, 121029586, 121029587, GSTO1, GSTO2, MGST1; prostaglandin-H2 D-isomerase / glutathione transferase: HPGDS; glutathione S-transferase kappa 1: GSTK1; glutathione S-transferase P: 121023699, GSTP1.
- Benzo[a]pyrene => Benzo[a]pyrene-4,5-oxide + Benzo[a]pyrene-9,10-oxide + Benzo[a]pyrene-7,8-oxide. Benzo[a]pyrene + NADPH + Oxygen + H+ <=> Benzo[a]pyrene-7,8-oxide + NADP+ + H2O (R07080, EC 1.14.14.1). Catalysed by cytochrome P450 family 1 subfamily A1: 121041992; cytochrome P450 family 1 subfamily B1: CYP1B1.
- Benzo[a]pyrene => Benzo[a]pyrene-4,5-oxide + Benzo[a]pyrene-9,10-oxide + Benzo[a]pyrene-7,8-oxide. Benzo[a]pyrene + NADPH + Oxygen + H+ <=> Benzo[a]pyrene-4,5-oxide + NADP+ + H2O (R07081, EC 1.14.14.1). Catalysed by cytochrome P450 family 1 subfamily A1: 121041992; cytochrome P450 family 1 subfamily B1: CYP1B1.
- 1,1-Dichloroethylene => 2,2-Dichloroacetaldehyde. 1,1-Dichloroethylene + NADPH + Oxygen + H+ <=> 2,2-Dichloroacetaldehyde + NADP+ + H2O (R07088, EC 1.14.14.-). Catalysed by cytochrome P450 family 2 subfamily E1: CYP2E1.
- 2,2-Dichloroacetaldehyde => S-(2,2-Dichloro-1-hydroxy)ethyl glutathione. 2,2-Dichloroacetaldehyde + Glutathione <=> S-(2,2-Dichloro-1-hydroxy)ethyl glutathione (R07091, EC 2.5.1.18). Catalysed by glutathione S-transferase: GSTT2B, 121010163, 121010164, 121010165, GSTM4, MGST3, GSTM3, MGST2, 121029583, GSTA4, 121029586, 121029587, GSTO1, GSTO2, MGST1; prostaglandin-H2 D-isomerase / glutathione transferase: HPGDS; glutathione S-transferase kappa 1: GSTK1; glutathione S-transferase P: 121023699, GSTP1.
- 1,1-Dichloroethylene => 1,1-Dichloroethylene epoxide. 1,1-Dichloroethylene + NADPH + Oxygen + H+ <=> 1,1-Dichloroethylene epoxide + NADP+ + H2O (R07089, EC 1.14.14.-). Catalysed by cytochrome P450 family 2 subfamily E1: CYP2E1.
- 1,1-Dichloroethylene epoxide => 2-(S-Glutathionyl)acetyl chloride. 1,1-Dichloroethylene epoxide + Glutathione <=> 2-(S-Glutathionyl)acetyl chloride + Hydrochloric acid (R07092, EC 2.5.1.18). Catalysed by glutathione S-transferase: GSTT2B, 121010163, 121010164, 121010165, GSTM4, MGST3, GSTM3, MGST2, 121029583, GSTA4, 121029586, 121029587, GSTO1, GSTO2, MGST1; prostaglandin-H2 D-isomerase / glutathione transferase: HPGDS; glutathione S-transferase kappa 1: GSTK1; glutathione S-transferase P: 121023699, GSTP1.
- 2-(S-Glutathionyl)acetyl chloride => 2-(S-Glutathionyl)acetyl glutathione. 2-(S-Glutathionyl)acetyl chloride + Glutathione <=> 2-(S-Glutathionyl)acetyl glutathione + Hydrochloric acid (R07094, EC 2.5.1.18). Catalysed by glutathione S-transferase: GSTT2B, 121010163, 121010164, 121010165, GSTM4, MGST3, GSTM3, MGST2, 121029583, GSTA4, 121029586, 121029587, GSTO1, GSTO2, MGST1; prostaglandin-H2 D-isomerase / glutathione transferase: HPGDS; glutathione S-transferase kappa 1: GSTK1; glutathione S-transferase P: 121023699, GSTP1.
- 1,1-Dichloroethylene => Chloroacetyl chloride. 1,1-Dichloroethylene + NADPH + Oxygen + H+ <=> Chloroacetyl chloride + NADP+ + H2O (R07090, EC 1.14.14.-). Catalysed by cytochrome P450 family 2 subfamily E1: CYP2E1.
- Chloroacetyl chloride => S-(2-Chloroacetyl)glutathione. Chloroacetyl chloride + Glutathione <=> S-(2-Chloroacetyl)glutathione + Hydrochloric acid (R07093, EC 2.5.1.18). Catalysed by glutathione S-transferase: GSTT2B, 121010163, 121010164, 121010165, GSTM4, MGST3, GSTM3, MGST2, 121029583, GSTA4, 121029586, 121029587, GSTO1, GSTO2, MGST1; prostaglandin-H2 D-isomerase / glutathione transferase: HPGDS; glutathione S-transferase kappa 1: GSTK1; glutathione S-transferase P: 121023699, GSTP1.
- Trichloroethene => TCE epoxide. Trichloroethene + NADPH + Oxygen + H+ <=> TCE epoxide + NADP+ + H2O (R07098, EC 1.14.14.1, 1.14.14.-). Catalysed by cytochrome P450 family 1 subfamily A1: 121041992; cytochrome P450 family 1 subfamily A2: 121041994; cytochrome P450 family 2 subfamily E1: CYP2E1.
- Trichloroethene <=> Chloral. Trichloroethene + NADPH + Oxygen + H+ <=> Chloral + NADP+ + H2O (R07099, EC 1.14.14.1, 1.14.14.-). Catalysed by cytochrome P450 family 1 subfamily A1: 121041992; cytochrome P450 family 1 subfamily A2: 121041994; cytochrome P450 family 2 subfamily E1: CYP2E1.
- Chloral hydrate => Trichloroacetate. Chloral hydrate + NAD+ <=> Trichloroacetate + NADH + H+ (R07104, EC 1.2.1.5). Catalysed by aldehyde dehydrogenase (NAD(P)+): ALDH3A1 (121015835), 121023773, ALDH3B1 (121023906).
- Chloral hydrate => Trichloroethanol. Chloral hydrate + NADH + H+ <=> Trichloroethanol + NAD+ + H2O (R07105, EC 1.1.1.1). Catalysed by S-(hydroxymethyl)glutathione dehydrogenase / alcohol dehydrogenase: ADH5 (121032089); alcohol dehydrogenase 1/7: 121032076; alcohol dehydrogenase 4: ADH4 (121032086).
- Trichloroethanol <=> Trichloroethanol glucuronide. Trichloroethanol + UDP-glucuronate <=> Trichloroethanol glucuronide + UDP (R07106, EC 2.4.1.17). Catalysed by glucuronosyltransferase: 121014397, UGT2A1 (121034784), 121034806.
- Trichloroethanol => Trichloroacetate. Trichloroethanol + 2 NADPH + 2 Oxygen + 2 H+ <=> Trichloroacetate + 2 NADP+ + 3 H2O (R07107, EC 1.14.14.-). Catalysed by cytochrome P450 family 2 subfamily E1: CYP2E1.
- Trichloroethene => S-(1,2-Dichlorovinyl)glutathione. Trichloroethene + Glutathione <=> S-(1,2-Dichlorovinyl)glutathione + Hydrochloric acid (R07100, EC 2.5.1.18). Catalysed by glutathione S-transferase: GSTT2B, 121010163, 121010164, 121010165, GSTM4, MGST3, GSTM3, MGST2, 121029583, GSTA4, 121029586, 121029587, GSTO1, GSTO2, MGST1; prostaglandin-H2 D-isomerase / glutathione transferase: HPGDS; glutathione S-transferase kappa 1: GSTK1; glutathione S-transferase P: 121023699, GSTP1.
- 1,2-Dibromoethane => 2-Bromoacetaldehyde. 1,2-Dibromoethane + NADPH + Oxygen + H+ <=> 2-Bromoacetaldehyde + NADP+ + H2O + Hydrobromic acid (R07112, EC 1.14.14.-). Catalysed by cytochrome P450 family 2 subfamily E1: CYP2E1.
- 2-Bromoacetaldehyde => S-(Formylmethyl)glutathione. 2-Bromoacetaldehyde + Glutathione <=> S-(Formylmethyl)glutathione + Hydrobromic acid (R07116, EC 2.5.1.18). Catalysed by glutathione S-transferase: GSTT2B, 121010163, 121010164, 121010165, GSTM4, MGST3, GSTM3, MGST2, 121029583, GSTA4, 121029586, 121029587, GSTO1, GSTO2, MGST1; prostaglandin-H2 D-isomerase / glutathione transferase: HPGDS; glutathione S-transferase kappa 1: GSTK1; glutathione S-transferase P: 121023699, GSTP1.
- 1,2-Dibromoethane => Glutathione episulfonium ion. 1,2-Dibromoethane + Glutathione + H+ <=> Glutathione episulfonium ion + 2 Hydrobromic acid (R07113, EC 2.5.1.18). Catalysed by glutathione S-transferase: GSTT2B, 121010163, 121010164, 121010165, GSTM4, MGST3, GSTM3, MGST2, 121029583, GSTA4, 121029586, 121029587, GSTO1, GSTO2, MGST1; prostaglandin-H2 D-isomerase / glutathione transferase: HPGDS; glutathione S-transferase kappa 1: GSTK1; glutathione S-transferase P: 121023699, GSTP1.
- Aflatoxin B1 => Aflatoxin M1. Aflatoxin B1 + Oxygen + NADPH + H+ <=> Aflatoxin M1 + H2O + NADP+ (R09405, EC 1.14.14.1). Catalysed by cytochrome P450 family 1 subfamily A2: 121041994.
- Aflatoxin B1 => Aflatoxin B1-endo-8,9-epoxide. Aflatoxin B1 + Oxygen + NADPH + H+ <=> Aflatoxin B1-endo-8,9-epoxide + H2O + NADP+ (R09407, EC 1.14.14.1). Catalysed by cytochrome P450 family 1 subfamily A2: 121041994.
- Aflatoxin B1 => Aflatoxin B1-exo-8,9-epoxide. Aflatoxin B1 + Oxygen + NADPH + H+ <=> Aflatoxin B1-exo-8,9-epoxide + H2O + NADP+ (R09408, EC 1.14.14.1). Catalysed by cytochrome P450 family 1 subfamily A2: 121041994.
- Aflatoxin B1-exo-8,9-epoxide => Aflatoxin B1exo-8,9-epoxide-GSH. Aflatoxin B1-exo-8,9-epoxide + Glutathione <=> Aflatoxin B1exo-8,9-epoxide-GSH (R09409, EC 2.5.1.18). Catalysed by glutathione S-transferase: GSTT2B, 121010163, 121010164, 121010165, GSTM4, MGST3, GSTM3, MGST2, 121029583, GSTA4, 121029586, 121029587, GSTO1, GSTO2, MGST1; prostaglandin-H2 D-isomerase / glutathione transferase: HPGDS; glutathione S-transferase kappa 1: GSTK1; glutathione S-transferase P: 121023699, GSTP1.
- Aflatoxin B1-exo-8,9-epoxide => Aflatoxin B1 diol. Aflatoxin B1-exo-8,9-epoxide + H2O <=> Aflatoxin B1 diol (R09410, EC 3.3.2.9). Catalysed by microsomal epoxide hydrolase: EPHX1.
- Aflatoxin B1 dialdehyde <=> 1,2,3,4-Tetrahydro-alpha,7-dihydroxy-beta-(hydroxymethyl)-9-methoxy-3,4-dioxocyclopenta[c][1]benzopyran-6-propanal (R09412). Catalysed by aflatoxin B1 aldehyde reductase: 121022108.
- 1,2,3,4-Tetrahydro-alpha,7-dihydroxy-beta-(hydroxymethyl)-9-methoxy-3,4-dioxocyclopenta[c][1]benzopyran-6-propanal <=> 6-[2,3-Dihydroxy-1-(hydroxymethyl)propyl]-1,2-dihydro-7-hydroxy-9-methoxy-cyclopenta[c][1]benzopyran-3,4-dione (R09414). Catalysed by aflatoxin B1 aldehyde reductase: 121022108.
- Aflatoxin B1 dialdehyde <=> alpha-(1,2-Dihydroxyethyl)-1,2,3,4-tetrahydro-7-hydroxy-9-methoxy-3,4-dioxocyclopenta[c][1]benzopyran-6-acetaldehyde (R09413). Catalysed by aflatoxin B1 aldehyde reductase: 121022108.
- alpha-(1,2-Dihydroxyethyl)-1,2,3,4-tetrahydro-7-hydroxy-9-methoxy-3,4-dioxocyclopenta[c][1]benzopyran-6-acetaldehyde <=> 6-[2,3-Dihydroxy-1-(hydroxymethyl)propyl]-1,2-dihydro-7-hydroxy-9-methoxy-cyclopenta[c][1]benzopyran-3,4-dione (R09415). Catalysed by aflatoxin B1 aldehyde reductase: 121022108.
- 7,12-Dimethylbenz[a]anthracene => 1a,11b-Dihydro-4,9-dimethylbenz[a]anthra[3,4-b]oxirene. 7,12-Dimethylbenz[a]anthracene + Oxygen + NADPH + H+ <=> 1a,11b-Dihydro-4,9-dimethylbenz[a]anthra[3,4-b]oxirene + H2O + NADP+ (R09416, EC 1.14.14.1). Catalysed by cytochrome P450 family 1 subfamily B1: CYP1B1.
- 1a,11b-Dihydro-4,9-dimethylbenz[a]anthra[3,4-b]oxirene => trans-3,4-Dihydro-3,4-dihydroxy-7,12-dimethylbenz[a]anthracene. 1a,11b-Dihydro-4,9-dimethylbenz[a]anthra[3,4-b]oxirene + H2O <=> trans-3,4-Dihydro-3,4-dihydroxy-7,12-dimethylbenz[a]anthracene (R09417, EC 3.3.2.9). Catalysed by microsomal epoxide hydrolase: EPHX1.
- trans-3,4-Dihydro-3,4-dihydroxy-7,12-dimethylbenz[a]anthracene => (1aalpha,2beta,3alpha,11calpha)-1a,2,3,11c-Tetrahydro-6,11-dimethylbenzo[6,7]phenanthro[3,4-b]oxirene-2,3-diol. trans-3,4-Dihydro-3,4-dihydroxy-7,12-dimethylbenz[a]anthracene + Oxygen + NADPH + H+ <=> (1aalpha,2beta,3alpha,11calpha)-1a,2,3,11c-Tetrahydro-6,11-dimethylbenzo[6,7]phenanthro[3,4-b]oxirene-2,3-diol + H2O + NADP+ (R09418, EC 1.14.14.1). Catalysed by cytochrome P450 family 1 subfamily A1: 121041992; cytochrome P450 family 1 subfamily B1: CYP1B1.
- 4-(N-Nitrosomethylamino)-1-(3-pyridyl)-1-butanone => 4-(Methylnitrosamino)-1-(3-pyridyl)-1-butanol. 4-(N-Nitrosomethylamino)-1-(3-pyridyl)-1-butanone + NADPH + H+ <=> 4-(Methylnitrosamino)-1-(3-pyridyl)-1-butanol + NADP+ (R09420, EC 1.1.1.146, 1.1.1.184). Catalysed by carbonyl reductase 1: 121026601, 121026604, 121026606, 121026608, 121026610, 121035958, 121035960, 121036456; carbonyl reductase 2: 121026451, 121026491; carbonyl reductase 3: CBR3 (121035959); corticosteroid 11-beta-dehydrogenase isozyme 1: HSD11B1 (121011723), HSD11B1L (121021338).
- Links 4-(Methylnitrosamino)-1-(3-pyridyl)-1-butanol and 4-(Methylnitrosamino)-1-(3-pyridyl)-1-butanol glucuronide. 4-(Methylnitrosamino)-1-(3-pyridyl)-1-butanol + UDP-glucuronate <=> 4-(Methylnitrosamino)-1-(3-pyridyl)-1-butanol glucuronide + UDP (R09426, EC 2.4.1.17). Catalysed by glucuronosyltransferase: 121014397, UGT2A1, 121034806.
- Links 4-(Methylnitrosamino)-1-(3-pyridyl)-1-butanol and NNAL-N-glucuronide. 4-(Methylnitrosamino)-1-(3-pyridyl)-1-butanol + UDP-glucuronate <=> NNAL-N-glucuronide + UDP (R09427, EC 2.4.1.17). Catalysed by glucuronosyltransferase: 121014397, UGT2A1, 121034806.
- 4-(N-Nitrosomethylamino)-1-(3-pyridyl)-1-butanone => 4-[(Hydroxymethyl)nitrosoamino]-1-(3-pyridinyl)-1-butanone. 4-(N-Nitrosomethylamino)-1-(3-pyridyl)-1-butanone + Oxygen + NADPH + H+ <=> 4-[(Hydroxymethyl)nitrosoamino]-1-(3-pyridinyl)-1-butanone + H2O + NADP+ (R09421, EC 1.14.14.-). Catalysed by cytochrome P450 family 2 subfamily E1: CYP2E1.
- 4-(N-Nitrosomethylamino)-1-(3-pyridyl)-1-butanone => 4-Hydroxy-4-(methylnitrosoamino)-1-(3-pyridinyl)-1-butanone. 4-(N-Nitrosomethylamino)-1-(3-pyridyl)-1-butanone + Oxygen + NADPH + H+ <=> 4-Hydroxy-4-(methylnitrosoamino)-1-(3-pyridinyl)-1-butanone + H2O + NADP+ (R09423, EC 1.14.14.1). Catalysed by cytochrome P450 family 1 subfamily A1: 121041992.
- 7,12-Dimethylbenz[a]anthracene => 7,12-Dimethylbenz[a]anthracene 5,6-oxide. 7,12-Dimethylbenz[a]anthracene + Oxygen + NADPH + H+ <=> 7,12-Dimethylbenz[a]anthracene 5,6-oxide + H2O + NADP+ (R09442, EC 1.14.14.1). Catalysed by cytochrome P450 family 1 subfamily A1: 121041992; cytochrome P450 family 1 subfamily B1: CYP1B1.
- 7,12-Dimethylbenz[a]anthracene 5,6-oxide => trans-5,6-Dihydro-5,6-dihydroxy-7,12-dimethylbenz[a]anthracene. 7,12-Dimethylbenz[a]anthracene 5,6-oxide + H2O <=> trans-5,6-Dihydro-5,6-dihydroxy-7,12-dimethylbenz[a]anthracene (R09443, EC 3.3.2.9). Catalysed by microsomal epoxide hydrolase: EPHX1.

Compounds on the reference map, across all species
Nicotine; Naphthalene; 1,4-Naphthoquinone; Naphthalene-1,2-diol; 1,2-Dihydronaphthalene-1,2-diol; Chloroacetic acid; Trichloroethene; Aflatoxin B1; Chloral hydrate; Trichloroethanol; Benzo[a]pyrene; Bromobenzene; 1,2-Dibromoethane; TCE epoxide; Dichloroacetate; Trichloroacetate; Aflatoxin B1exo-8,9-epoxide-GSH; 2-Naphthol; 1-Naphthol; 1,1-Dichloroethylene; 1-Nitronaphthalene; 4-Bromophenol; 9-Hydroxybenzo[a]pyrene; 1,2-Naphthoquinone; 1,2-Dihydroxy-3,4-epoxy-1,2,3,4-tetrahydronaphthalene; 1,4-Dihydroxynaphthalene; (1R,2S)-Naphthalene 1,2-oxide; (1S,2R)-Naphthalene 1,2-oxide; 1-Nitrosonaphthalene; N-Hydroxy-1-aminonaphthalene; 1-Naphthylamine; (1R)-Hydroxy-(2R)-glutathionyl-1,2-dihydronaphthalene; (1S)-Hydroxy-(2S)-glutathionyl-1,2-dihydronaphthalene; (1R)-Glutathionyl-(2R)-hydroxy-1,2-dihydronaphthalene; (1R)-Hydroxy-(2R)-N-acetyl-L-cysteinyl-1,2-dihydronaphthalene; (1R)-N-Acetyl-L-cysteinyl-(2R)-hydroxy-1,2-dihydronaphthalene; (1S)-Hydroxy-(2S)-N-acetyl-L-cysteinyl-1,2-dihydronaphthalene; (1R,2R)-3-[(1,2-Dihydro-2-hydroxy-1-naphthalenyl)thio]-2-oxopropanoic acid; 1-Nitronaphthalene-5,6-oxide; 1-Nitro-5,6-dihydroxy-dihydronaphthalene; 1-Nitronaphthalene-7,8-oxide; 1-Nitro-7-hydroxy-8-glutathionyl-7,8-dihydronaphthalene; 1-Nitro-7-glutathionyl-8-hydroxy-7,8-dihydronaphthalene; 1-Nitro-5-hydroxy-6-glutathionyl-5,6-dihydronaphthalene; 1-Nitro-5-glutathionyl-6-hydroxy-5,6-dihydronaphthalene; Bromobenzene-3,4-oxide; Bromobenzene-2,3-oxide; 2-Bromophenol; Bromobenzene-2,3-dihydrodiol; 4-Bromocatechol; Bromobenzene-3,4-dihydrodiol; 4-Bromophenol-2,3-epoxide; 4-Bromo-3,5-cyclohexadiene-1,2-dione; 3,4-Dihydro-3-hydroxy-4-S-glutathionyl bromobenzene; 2,3-Dihydro-2-S-glutathionyl-3-hydroxy bromobenzene; Benzo[a]pyrene-9,10-oxide; Benzo[a]pyrene-7,8-oxide; Benzo[a]pyrene-4,5-oxide; Benzo[a]pyrene-7,8-dihydrodiol; Benzo[a]pyrene-7,8-dihydrodiol-9,10-oxide; 9-Hydroxybenzo[a]pyrene-4,5-oxide; 4,5-Dihydro-4-hydroxy-5-S-glutathionyl-benzo[a]pyrene; 7,8-Dihydro-7-hydroxy-8-S-glutathionyl-benzo[a]pyrene; 1,1-Dichloroethylene epoxide; 2,2-Dichloroacetaldehyde; Chloroacetyl chloride; 2,2-Dichloro-1,1-ethanediol; S-(2,2-Dichloro-1-hydroxy)ethyl glutathione; 2-S-Glutathionyl acetate; 2-(S-Glutathionyl)acetyl glutathione; S-(2-Chloroacetyl)glutathione; 2-(S-Glutathionyl)acetyl chloride; Chloral; Dichloroacetyl chloride; S-(1,2-Dichlorovinyl)glutathione; Trichloroethanol glucuronide; 2-Bromoacetaldehyde; S-(Formylmethyl)glutathione; Thiodiacetic acid; Thiodiacetic acid sulfoxide; Glutathione episulfonium ion; S-(2-Hydroxyethyl)glutathione; S-(2-Hydroxyethyl)-N-acetyl-L-cysteine; S-[2-(N7-Guanyl)ethyl]-N-acetyl-L-cysteine; 4-(N-Nitrosomethylamino)-1-(3-pyridyl)-1-butanone; Aflatoxin M1; 7,12-Dimethylbenz[a]anthracene; 1a,11b-Dihydro-4,9-dimethylbenz[a]anthra[3,4-b]oxirene; trans-3,4-Dihydro-3,4-dihydroxy-7,12-dimethylbenz[a]anthracene; (1aalpha,2beta,3alpha,11calpha)-1a,2,3,11c-Tetrahydro-6,11-dimethylbenzo[6,7]phenanthro[3,4-b]oxirene-2,3-diol; 7-Hydroxymethyl-12-methylbenz[a]anthracene; 7-Hydroxymethyl-12-methylbenz[a]anthracene sulfate; 4-[(Hydroxymethyl)nitrosoamino]-1-(3-pyridinyl)-1-butanone; 4-(Nitrosoamino)-1-(3-pyridinyl)-1-butanone; 4-Hydroxy-1-(3-pyridinyl)-1-butanone; 4-Hydroxy-4-(methylnitrosoamino)-1-(3-pyridinyl)-1-butanone; 4-Oxo-1-(3-pyridyl)-1-butanone; N-Nitrosomethanamine; 3-Succinoylpyridine; 4-(Methylnitrosamino)-1-(3-pyridyl)-1-butanol; 1-(Methylnitrosoamino)-4-(3-pyridinyl)-1,4-butanediol; 5-(3-Pyridyl)-2-hydroxytetrahydrofuran; gamma-Hydroxy-3-pyridinebutanoate; alpha-[3-[(Hydroxymethyl)nitrosoamino]propyl]-3-pyridinemethanol; alpha-[3-(Nitrosoamino)propyl]-3-pyridinemethanol; 1-(3-Pyridinyl)-1,4-butanediol; Aflatoxin Q1; Aflatoxin B1-exo-8,9-epoxide; Aflatoxin B1 diol; Aflatoxin B1 dialdehyde; 6-[2,3-Dihydroxy-1-(hydroxymethyl)propyl]-1,2-dihydro-7-hydroxy-9-methoxy-cyclopenta[c][1]benzopyran-3,4-dione; 1,2,3,4-Tetrahydro-alpha,7-dihydroxy-beta-(hydroxymethyl)-9-methoxy-3,4-dioxocyclopenta[c][1]benzopyran-6-propanal; alpha-(1,2-Dihydroxyethyl)-1,2,3,4-tetrahydro-7-hydroxy-9-methoxy-3,4-dioxocyclopenta[c][1]benzopyran-6-acetaldehyde; Aflatoxin-M1-8,9-epoxide; Aflatoxin B1-endo-8,9-epoxide; 4-(Methylnitrosamino)-1-(1-oxido-3-pyridinyl)-1-butanone; 4-(Methylnitrosamino)-1-(3-pyridyl-N-oxide)-1-butanol; 7,12-Dimethylbenz[a]anthracene 5,6-oxide; 4-(Methylnitrosamino)-1-(3-pyridyl)-1-butanol glucuronide; NNAL-N-glucuronide; trans-5,6-Dihydro-5,6-dihydroxy-7,12-dimethylbenz[a]anthracene
